Ubiquinone biosynthesis in Rhodovulum kholense

Class: Cofactor biosynthesis. Proteins placed by automatic annotation (unreviewed entries).

Member: 4-hydroxybenzoate polyprenyltransferase (EC 2.5.1.39). Genes: ubiA (C8N38_10267, A0A8E3ASN6)
  all-trans-octaprenyl diphosphate + 4-hydroxybenzoate = 4-hydroxy-3-(all-trans-octaprenyl)benzoate + diphosphate [RHEA:27782]
Member: 2-methoxy-6-polyprenyl-1,4-benzoquinol methylase (EC 2.1.1.201); demethylmenaquinone methyltransferase (EC 2.1.1.163). Genes: ubiE (C8N38_10936, A0A8E3AQ33)
  a 2-methoxy-6-(all-trans-polyprenyl)benzene-1,4-diol + S-adenosyl-L-methionine = a 5-methoxy-2-methyl-3-(all-trans-polyprenyl)benzene-1,4-diol + S-adenosyl-L-homocysteine + H(+) [RHEA:28286]
  a 2-demethylmenaquinol + S-adenosyl-L-methionine = a menaquinol + S-adenosyl-L-homocysteine + H(+) [RHEA:42640]
Member: 3-demethylubiquinol 3-O-methyltransferase (EC 2.1.1.64); 2-polyprenyl-6-hydroxyphenol methylase (EC 2.1.1.222). Genes: ubiG (C8N38_104139, A0A8E2VKI9)
  a 3-demethylubiquinol + S-adenosyl-L-methionine = a ubiquinol + S-adenosyl-L-homocysteine + H(+) [RHEA:44380]
  a 3-(all-trans-polyprenyl)benzene-1,2-diol + S-adenosyl-L-methionine = a 2-methoxy-6-(all-trans-polyprenyl)phenol + S-adenosyl-L-homocysteine + H(+) [RHEA:31411]
Other members. Genes: C8N38_102101 (A0A8E2VLN4), ubiV (C8N38_10285, A0A8E2VNT6), C8N38_102363 (A0A8E2VPN9), C8N38_10935 (A0A8E3APZ3)
